Path2Models BMID000000141476: beta-Alanine metabolism
Organism: cyanobacterium UCYN-A
4 reactions and 3 genes.
The model assigns no subsystems; reactions are grouped by the KEGG pathway of their KEGG reaction, so a group may be only a fragment of its pathway. Arrows are two-way because the pipeline did not curate directions.

1. 4-aminobutanal:NAD+ 1-oxidoreductase (MNXR337_i), EC 1.2.1.-, 1.2.1.19, 1.2.1.3
   H2O + 4-ammoniobutanal + NAD(+) <=> 2 H(+) + NADH(2-) + 4-aminobutanoate  (intracellular)
   Genes: UCYN_10920

2. 3-aminopropanal:NAD+ oxidoreductase (MNXR938_i), EC 1.2.1.-, 1.2.1.19, 1.2.1.3, 1.2.1.5, 1.2.1.8
   H2O + 3-ammoniopropanal + NAD(+) <=> 2 H(+) + NADH(2-) + beta-alanine zwitterion  (intracellular)
   Genes: UCYN_10920

3. (R)-Pantoate:beta-alanine ligase (AMP-forming) (MNXR4088_i), EC 6.3.2.1
   H(+) + diphosphate(3-) + AMP + (R)-pantothenate <=> beta-alanine zwitterion + ATP + (R)-pantoate  (intracellular)
   Genes: UCYN_03860

4. S-adenosylmethioninamine:spermidine 3-aminopropyltransferase (MNXR4895_i), EC 2.5.1.16, 2.5.1.22
   H(+) + 5'-S-methyl-5'-thioadenosine + spermine(4+) <=> spermidine(3+) + S-adenosylmethioninaminium  (intracellular)
   Genes: UCYN_05660